# Cell cycle - yeast - Candidozyma auris
KEGG pathway caur04111
Organism: Candidozyma auris (Eukaryotes > Fungi > Ascomycetes > Pichiomycetes)
The steps and any description are KEGG's general ones. This genome's genes are matched to them by orthology.
Class: Cellular Processes > Cell growth and death

[Interactions and regulation (reference wiring, genes placed by orthology)]
- CJI96_0004498 [TTK] activates CJI96_0005056 [MAD1] by phosphorylation.
- CJI96_0005056 [MAD1] dissociates from the complex of CJI96_0003925 [MAD2] + CJI96_0005392 [CDC20].
- The complex of CJI96_0003925 [MAD2] + CJI96_0005392 [CDC20] activates the complex of CJI96_0003925 [MAD2] + CJI96_0005392 [CDC20] + CJI96_0000772 [BUB3].
- The complex of CJI96_0003925 [MAD2] + CJI96_0005392 [CDC20] + CJI96_0000772 [BUB3] inhibits the complex of CJI96_0001776 [APC1] group (CJI96_0001776 [APC1], CJI96_0002056 [APC2], CJI96_0004134 [APC3], CJI96_0001744 [APC6], CJI96_0003700 [APC8], CJI96_0000069 [APC10], CJI96_0005148 [APC11]) + CJI96_0005392 [CDC20].
- The complex of CJI96_0001776 [APC1] group + CJI96_0005392 [CDC20] inhibits CJI96_0000112 [CDH1] by ubiquitination.
- The complex of CJI96_0001131 [DDC1] + CJI96_0001637 [MEC3] + CJI96_0001933 [HRAD1] binds CJI96_0002700 [HRAD17].
- The complex of CJI96_0001131 [DDC1] + CJI96_0001637 [MEC3] + CJI96_0001933 [HRAD1] activates CJI96_0001648 [MEC1].
- CJI96_0002700 [HRAD17] activates CJI96_0001648 [MEC1].
- The complex of CJI96_0000082 [SKP1]/CJI96_0000355 [CUL1]/CJI96_0004926 [RBX1] + CJI96_0000225 [CDC4] inhibits CJI96_0002543 [CDC6] by ubiquitination.
- CJI96_0002543 [CDC6] binds CJI96_0003744 [ORC1] group (CJI96_0003744 [ORC1], CJI96_0003658 [ORC2], CJI96_0000146 [ORC3], CJI96_0002588 [ORC4], CJI96_0004140 [ORC6]).
- CJI96_0003744 [ORC1] group binds CJI96_0001523 [MCM5] group (CJI96_0001523 [MCM5], CJI96_0004979 [MCM7], CJI96_0002001 [MCM4], CJI96_0004753 [MCM2], CJI96_0000413 [MCM3], CJI96_0002953 [MCM6]).
- The complex of CJI96_0005370 [BUB1] + CJI96_0000772 [BUB3] activates CJI96_0005392 [CDC20] by phosphorylation.
- CJI96_0000772 [BUB3] activates the complex of CJI96_0003925 [MAD2] + CJI96_0005392 [CDC20] + CJI96_0000772 [BUB3].
- The complex of CJI96_0004038 [LCD1] + CJI96_0001648 [MEC1] activates CJI96_0003634 [MRC1] and CJI96_0002360 [RAD53] by phosphorylation.
- CJI96_0002360 [RAD53] activates CJI96_0005360 [CHEK2] by phosphorylation.
- CJI96_0005360 [CHEK2] inhibits CJI96_0000960 [RFX1_2_3] and CJI96_0003109 [TUP1].
- CJI96_0003634 [MRC1] activates CJI96_0002360 [RAD53].
- The complex of CJI96_0005051 [CDC28] + CJI96_0001141 [CLN3] activates CJI96_0000749 [SWI6] by phosphorylation.
- The complex of CJI96_0005051 [CDC28] + CJI96_0001141 [CLN3] acts indirectly on the complex of CJI96_0001910 [PHO85] + CJI96_0000768 [PCL1]/CJI96_0000989 [PCL2_9].
- CJI96_0005051 [CDC28] activates CJI96_0000749 [SWI6] by phosphorylation.
- CJI96_0005051 [CDC28] activates CJI96_0002543 [CDC6] by phosphorylation.
- CJI96_0002268 [CAK1] activates the complex of CJI96_0005051 [CDC28] + CJI96_0002387 [CLB2] by phosphorylation.
- CJI96_0001649 [CKS1] binds CJI96_0005051 [CDC28].
- CJI96_0002043 [CDC5] inhibits CJI96_0001105 [BFA1] by phosphorylation.
- CJI96_0001105 [BFA1] inhibits CJI96_0003745 [TEM1].
- CJI96_0003745 [TEM1] activates CJI96_0005041 [CDC15].
- CJI96_0005041 [CDC15] activates CJI96_0000667 [DBF2] by phosphorylation.
- CJI96_0003407 [PHO81] inhibits CJI96_0001910 [PHO85].
- CJI96_0003407 [PHO81] is linked to Orthophosphate (relation type not given).
- CJI96_0005286 [CDC45] binds CJI96_0001523 [MCM5] group.
- The complex of CJI96_0000030 [DBF4] + CJI96_0003803 [CDC7] activates CJI96_0001523 [MCM5] group by phosphorylation.
- The complex of CJI96_0000082 [SKP1]/CJI96_0000355 [CUL1]/CJI96_0004926 [RBX1] + CJI96_0002064 [MET30] inhibits CJI96_0001063 [SWE1] by ubiquitination.
- CJI96_0001063 [SWE1] inhibits the complex of CJI96_0005051 [CDC28] + CJI96_0002387 [CLB2] by phosphorylation.
- CJI96_0001016 [HSL1] inhibits CJI96_0001063 [SWE1] by phosphorylation.
- CJI96_0004035 [GIN4] inhibits CJI96_0001063 [SWE1] by phosphorylation.
- The complex of CJI96_0001776 [APC1] group + CJI96_0000112 [CDH1] inhibits CJI96_0002043 [CDC5] and CJI96_0002387 [CLB2] by ubiquitination.
- CJI96_0002043 [CDC5] inhibits CJI96_0001063 [SWE1] by phosphorylation.
- The complex of CJI96_0000667 [DBF2] + CJI96_0000101 [MOB1] activates CJI96_0000326 [CDC14] by phosphorylation.
- CJI96_0000326 [CDC14] activates CJI96_0000112 [CDH1] by dephosphorylation.

[Genes]
- CJI96_0001141: cyclin CLN3 [K06646]
- CJI96_0005051: cyclin-dependent_kinase_1 [K04563; EC 2.7.11.22]
- CJI96_0004489: SBF complex DNA-binding subunit SWI4 [K06649]
- CJI96_0000749: transcriptional regulator SWI6 [K06648]
- CJI96_0004845: transcription factor MBP1 [K06647]
- CJI96_0004905: hypothetical_protein [K06647]
- CJI96_0002543: AAA family ATPase CDC6 [K02213]
- CJI96_0003744: hypothetical_protein [K02603]
- CJI96_0003658: origin recognition complex subunit 2 [K02604]
- CJI96_0000146: origin recognition complex subunit 3 [K02605]
- CJI96_0002588: origin recognition complex subunit 4 [K02606]
- CJI96_0004140: hypothetical_protein [K02608]
- CJI96_0004753: hypothetical_protein [K02540; EC 5.6.2.3]
- CJI96_0000413: MCM DNA helicase complex subunit MCM3 [K02541; EC 5.6.2.3]
- CJI96_0002001: MCM DNA helicase complex subunit MCM4 [K02212; EC 5.6.2.3]
- CJI96_0001523: MCM DNA helicase complex subunit MCM5 [K02209; EC 5.6.2.3]
- CJI96_0002953: MCM DNA helicase complex subunit MCM6 [K02542; EC 5.6.2.3]
- CJI96_0004979: DNA replication licensing factor MCM7 [K02210; EC 5.6.2.3]
- CJI96_0003803: serine/threonine protein kinase CDC7 [K02214; EC 2.7.11.1]
- CJI96_0000030: protein serine/threonine kinase activating protein DBF4 [K02309]
- CJI96_0005286: DNA replication initiation factor CDC45 [K06628]
- CJI96_0003632: extracellular_signal-regulated_kinase_1 [K04371; EC 2.7.11.24]
- CJI96_0001776: anaphase promoting complex subunit 1 [K03348]
- CJI96_0002056: hypothetical_protein [K03349]
- CJI96_0004134: anaphase promoting complex subunit CDC27 [K03350]
- CJI96_0001744: anaphase promoting complex subunit CDC16 [K03353]
- CJI96_0003700: anaphase promoting complex subunit CDC23 [K03355]
- CJI96_0000069: hypothetical_protein [K03357]
- CJI96_0005148: anaphase promoting complex subunit 11 [K03358]
- CJI96_0005392: hypothetical_protein [K03363]
- CJI96_0000082: SCF ubiquitin ligase subunit SKP1 [K03094]
- CJI96_0000355: cullin CDC53 [K03347]
- CJI96_0004926: SCF ubiquitin ligase complex subunit HRT1 [K03868; EC 2.3.2.32]
- CJI96_0005411: SCF ubiquitin ligase complex subunit GRR1 [K03360]
- CJI96_0000225: hypothetical_protein [K03361]
- CJI96_0000768: hypothetical_protein [K06656]
- CJI96_0000989: hypothetical_protein [K06657]
- CJI96_0001910: hypothetical_protein [K06655; EC 2.7.11.22]
- CJI96_0003407: hypothetical_protein [K06653]
- CJI96_0005190: G2/mitotic-specific_cyclin-4 [K06659]
- CJI96_0004498: serine/threonine/tyrosine protein kinase MPS1 [K08866; EC 2.7.12.1]
- CJI96_0005056: hypothetical_protein [K06679]
- CJI96_0003925: spindle checkpoint protein MAD2 [K02537]
- CJI96_0005370: hypothetical_protein [K02178; EC 2.7.11.1]
- CJI96_0000772: hypothetical_protein [K02180]
- CJI96_0000585: hypothetical_protein [K02307]
- CJI96_0001577: protein_phosphatase_PP2A_regulatory_subunit_B [K04354]
- CJI96_0000348: serine/threonine-protein_phosphatase_PP2A-2_catalytic_subunit [K04382; EC 3.1.3.16]
- CJI96_0003073: protein phosphatase 2A structural subunit TPD3 [K03456]
- CJI96_0002043: polo kinase CDC5 [K06660; EC 2.7.11.21]
- CJI96_0001105: hypothetical_protein [K02181]
- CJI96_0003745: hypothetical_protein [K06682]
- CJI96_0005041: hypothetical_protein [K06683; EC 2.7.11.1]
- CJI96_0000667: hypothetical_protein [K06684; EC 2.7.11.-]
- CJI96_0000101: hypothetical_protein [K06685]
- CJI96_0000326: phosphoprotein phosphatase CDC14 [K06639; EC 3.1.3.16, 3.1.3.48]
- CJI96_0000112: hypothetical_protein [K03364]
- CJI96_0002387: hypothetical_protein [K23469]
- CJI96_0002268: hypothetical_protein [K06667; EC 2.7.11.22]
- CJI96_0001649: cyclin-dependent_kinase_regulatory_subunit [K02219]
- CJI96_0001063: tyrosine protein kinase SWE1 [K03114; EC 2.7.11.1]
- CJI96_0002064: hypothetical_protein [K10259]
- CJI96_0001016: hypothetical_protein [K02515; EC 2.7.11.-]
- CJI96_0004035: protein kinase GIN4 [K06668; EC 2.7.11.-]
- CJI96_0001637: hypothetical_protein [K02544]
- CJI96_0001131: hypothetical_protein [K06663]
- CJI96_0001933: hypothetical_protein [K02830; EC 3.1.11.2]
- CJI96_0002700: hypothetical_protein [K06662]
- CJI96_0001648: protein kinase MEC1 [K02543]
- CJI96_0004038: hypothetical_protein [K12578]
- CJI96_0003634: chromatin-modulating protein MRC1 [K11272]
- CJI96_0002360: serine/threonine/tyrosine protein kinase RAD53 [K02831; EC 2.7.11.-]
- CJI96_0005360: hypothetical_protein [K06641; EC 2.7.11.1]
- CJI96_0000960: hypothetical_protein [K09173]
- CJI96_0003109: chromatin-silencing transcriptional regulator TUP1 [K06666]
- CJI96_0004301: hypothetical_protein [K06636]
- CJI96_0003843: cohesin subunit SMC3 [K06669]
- CJI96_0003092: kleisin alpha [K06670]
- CJI96_0000887: hypothetical_protein [K06671]
- CJI96_0001569: condensin subunit SMC2 [K06674]
- CJI96_0001337: condensin subunit SMC4 [K06675]
- CJI96_0003832: condensin subunit BRN1 [K06676]
- CJI96_0002989: condensin subunit YCS4 [K06677]
- CJI96_0004128: condensin subunit YCG1 [K06678]
